Protein biosynthesis > ribosome biogenesis > large ribosomal subunit (LSU) > LSU processome > pre-60S ribosomal subunit nuclear assembly > assembly factor (NOP16)
Hordeum vulgare, MapMan bin assignment (PLAZA 5.0)

Identifier: 17.1.2.2.1.6
Parent bin: Protein biosynthesis > ribosome biogenesis > large ribosomal subunit (LSU) > LSU processome > pre-60S ribosomal subunit nuclear assembly

Genes assigned to this bin (1):
- Horvu_MOREX_1H01G370100
